Phenylalanine and Tyrosine Metabolism (SMP0087313, PW088332)

Organism: Rattus norvegicus
Category: Metabolite Pathway / Metabolic

Summary
In man, phenylalanine is an essential amino acid which must be supplied in the dietary proteins. Once in the body, phenylalanine may follow any of three paths. It may be (1) incorporated into cellular proteins, (2) converted to phenylpyruvic acid, or (3) converted to tyrosine. Tyrosine is found in many high protein food products such as soy products, chicken, turkey, fish, peanuts, almonds, avocados, bananas, milk, cheese, yogurt, cottage cheese, lima beans, pumpkin seeds, and sesame seeds. Tyrosine can be converted into L-DOPA, which is further converted into dopamine, norepinephrine (noradrenaline), and epinephrine (adrenaline). Depicted in this pathway is the conversion of phenylalanine to phenylpyruvate (via amino acid oxidase or tyrosine amino transferase acting on phenylalanine), the incorporation of phenylalanine and/or tyrosine into polypeptides (via tyrosyl tRNA synthetase and phenylalyl tRNA synthetase) and the conversion of phenylalanine to tyrosine via phenylalanine hydroxylase. This reaction functions both as the first step in tyrosine/phenylalanine catabolism by which the body disposes of excess phenylalanine, and as a source of the amino acid tyrosine. The decomposition of L-tyrosine begins with an α-ketoglutarate dependent transamination through the tyrosine transaminase to para-hydroxyphenylpyruvate. The next oxidation step catalyzed by p-hydroxylphenylpyruvate-dioxygenase creates homogentisate. In order to split the aromatic ring of homogentisate, a further dioxygenase, homogentistate-oxygenase, is required to create maleylacetoacetate. Fumarylacetate is created by the action maleylacetoacetate-cis-trans-isomerase through rotation of the carboxyl group created from the hydroxyl group via oxidation. This cis-trans-isomerase contains glutathione as a coenzyme. Fumarylacetoacetate is finally split via fumarylacetoacetate-hydrolase into fumarate (also a metabolite of the citric acid cycle) and acetoacetate (3-ketobutyroate).

Proteins
Aspartate aminotransferase, cytoplasmic (Got1, Q6P721); Maleylacetoacetate isomerase (Gstz1, B0BNI1); Homogentisate 1, 2-dioxygenase (Hgd, G3V6C2); Fumarylacetoacetase (Fah, P25093); Amine oxidase [flavin-containing] A (Maoa, Q63817); Tyrosine aminotransferase (Tat, Q5EBB6); Phenylalanine-4-hydroxylase (Pah, P04176); Phenylalanine--tRNA ligase alpha subunit (Farsa, Q505J8); Tyrosine--tRNA ligase, cytoplasmic (Yars1, Q4KM49); 4-hydroxyphenylpyruvate dioxygenase (Hpd, O88655); Phenylalanyl-tRNA synthetase subunit beta (Farsb, Q68FT7)

Metabolites
4-Fumarylacetoacetic acid; 4-Hydroxyphenylpyruvic acid; 4a-Hydroxytetrahydrobiopterin; Acetoacetic acid; Adenosine monophosphate; Adenosine triphosphate; Ammonia; Carbon dioxide; Fumaric acid; Homogentisic acid; Hydrogen peroxide; L-Glutamic acid; L-Phenylalanine; L-Tyrosine; L-erythro-tetrahydrobiopterin; Maleylacetoacetic acid; Oxoglutaric acid; Oxygen; Phenylpyruvic acid; Pyrophosphate; Water

Steps
1. L-Phenylalanine + Oxygen + L-erythro-tetrahydrobiopterin => L-Tyrosine + 4a-Hydroxytetrahydrobiopterin; catalysed by Phenylalanine-4-hydroxylase (Pah); EC 1.14.16.1; in Cytoplasm
2. Adenosine triphosphate + tRNA(Tyr) + L-Tyrosine => Adenosine monophosphate + L-Tyrosyl-tRNA(Tyr) + Pyrophosphate; catalysed by Tyrosine--tRNA ligase, cytoplasmic (Yars1); EC 6.1.1.1; in Cytoplasm
3. Water + Oxygen + L-Tyrosine => 4-Hydroxyphenylpyruvic acid + Hydrogen peroxide + Ammonia; catalysed by Amine oxidase [flavin-containing] A (Maoa); EC 1.4.3.2; in Lysosome
4. Oxygen + 4-Hydroxyphenylpyruvic acid => Homogentisic acid + Carbon dioxide; catalysed by 4-hydroxyphenylpyruvate dioxygenase (Hpd); EC 1.13.11.27; in Cytoplasm
5. Oxygen + Homogentisic acid => Maleylacetoacetic acid; catalysed by Homogentisate 1, 2-dioxygenase (Hgd); EC 1.13.11.5; in Cytoplasm
6. Maleylacetoacetic acid => 4-Fumarylacetoacetic acid; catalysed by Maleylacetoacetate isomerase (Gstz1); in Cytoplasm
7. Water + 4-Fumarylacetoacetic acid => Acetoacetic acid + Fumaric acid; catalysed by Fumarylacetoacetase (Fah); EC 3.7.1.2; in Cytoplasm
8. Oxoglutaric acid + L-Tyrosine <=> L-Glutamic acid + 4-Hydroxyphenylpyruvic acid; catalysed by Tyrosine aminotransferase (Tat); EC 2.6.1.5; in Cytoplasm
9. Water + Oxygen + L-Phenylalanine => Phenylpyruvic acid + Hydrogen peroxide + Ammonia; catalysed by Amine oxidase [flavin-containing] A (Maoa); EC 1.4.3.2; in Lysosome
10. L-Phenylalanine + Oxoglutaric acid <=> Phenylpyruvic acid + L-Glutamic acid; catalysed by Aspartate aminotransferase, cytoplasmic (Got1), Tyrosine aminotransferase (Tat); in Cytoplasm
11. L-Phenylalanine + tRNA(Phe) + Adenosine triphosphate => Adenosine monophosphate + L-Phenylalanyl-tRNA(Phe) + Pyrophosphate; catalysed by Phenylalanine--tRNA ligase (Farsa, Farsb); EC 6.1.1.20; in Cytoplasm

Linked pathways
Citric Acid Cycle (SMP0000057) via Acetoacetic acid, Fumaric acid; Tyrosine Metabolism (SMP0000006) via L-Tyrosine; Catecholamine Biosynthesis (SMP0000012) via L-Tyrosine

References
PMID 3182856, PMID 3053674, PMID 15489334, PMID 1368522, PMID 1526120, PMID 9162023, PMID 2863382, PMID 2562840, PMID 2869038, PMID 7387651, PMID 6098294, PMID 3880707